UMP biosynthesis via salvage pathway in Arthrobacter alpinus

Class: Pyrimidine metabolism. Proteins placed by automatic annotation (unreviewed entries).

Sub-pathway: UMP from uracil
Step 1 of 1: uracil phosphoribosyltransferase (EC 2.4.2.9). Genes: upp (AOC05_18210, A0A0M4QIM1)
  UMP + diphosphate = 5-phospho-alpha-D-ribose 1-diphosphate + uracil [RHEA:13017]
